Organism: Candidatus Manganitrophus noduliformans. Proteins placed by automatic annotation (unreviewed entries).

Sub-pathway: prephenate from chorismate
Step 1 of 1: chorismate mutase (EC 5.4.99.5); prephenate dehydratase (EC 4.2.1.51). Genes: pheA (MNODULE_18660, A0A7X6DSV8)
  chorismate = prephenate [RHEA:13897]
  prephenate + H(+) = 3-phenylpyruvate + CO2 + H2O [RHEA:21648]

Pathway: prephenate biosynthesis (metabolic intermediate biosynthesis) in Candidatus Manganitrophus noduliformans.
